Organism: Utricularia gibba
Source: MapMan bin assignment (PLAZA 5.0)

Genes assigned to this bin (2):
- unitig_21.g20038
- unitig_899.g15596

MapMan bin: Vesicle trafficking > Golgi-ER retrograde trafficking > vesicle tethering > COG tethering complex > component COG4
Identifier: 22.2.3.1.4
Parent bin: Vesicle trafficking > Golgi-ER retrograde trafficking > vesicle tethering > COG tethering complex
